# Arginine and proline metabolism - Congregicoccus parvus
KEGG pathway oba00330
Organism: Congregicoccus parvus (Prokaryotes > Bacteria > Verrucomicrobiota > Congregicoccus)
Projected from a reference pathway through KEGG orthologs, so not all of it need apply to this organism.
Only part of this genome's gene assignments is listed here.
Class: Metabolism > Amino acid metabolism

## Proline biosynthesis, glutamate => proline (module M00015, complete in this genome)
(1) L-Glutamate => L-Glutamyl 5-phosphate. ATP + L-Glutamate <=> ADP + L-Glutamyl 5-phosphate (R00239, EC 2.7.2.11). Catalysed by glutamate 5-kinase: proB (ASA1KI_21810).
(2) L-Glutamyl 5-phosphate => L-Glutamate 5-semialdehyde. Reaction R03313.
(3) L-Glutamate 5-semialdehyde <=> (S)-1-Pyrroline-5-carboxylate. L-Glutamate 5-semialdehyde <=> (S)-1-Pyrroline-5-carboxylate + H2O (R03314). Non-enzymatic.
(4) (S)-1-Pyrroline-5-carboxylate <=> L-Proline. L-Proline + NADP+ <=> (S)-1-Pyrroline-5-carboxylate + NADPH + H+ (R01251, EC 1.5.1.2). Catalysed by pyrroline-5-carboxylate reductase: proC (ASA1KI_45160).

## Arginine succinyltransferase pathway, arginine => glutamate (module M00879, partly present)
(1) L-Arginine => N2-Succinyl-L-arginine. Succinyl-CoA + L-Arginine <=> CoA + N2-Succinyl-L-arginine (R00832, EC 2.3.1.109). Catalysed by arginine N-succinyltransferase: astA (ASA1KI_01050).
(2) N2-Succinyl-L-arginine => N2-Succinyl-L-ornithine. N2-Succinyl-L-arginine + 2 H2O <=> N2-Succinyl-L-ornithine + CO2 + 2 Ammonia (R04189, EC 3.5.3.23). Catalysed by succinylarginine dihydrolase: astB (ASA1KI_01070).
(3) N2-Succinyl-L-ornithine => N-Succinyl-L-glutamate 5-semialdehyde. Reaction R04217.
(4) N-Succinyl-L-glutamate 5-semialdehyde => N-Succinyl-L-glutamate. N-Succinyl-L-glutamate 5-semialdehyde + NAD+ + H2O <=> N-Succinyl-L-glutamate + NADH + H+ (R05049, EC 1.2.1.71). Catalysed by succinylglutamic semialdehyde dehydrogenase: astD (ASA1KI_01060).
(5) N-Succinyl-L-glutamate => L-Glutamate. Reaction R00411.

## Further reactions
- L-Arginine => Agmatine. L-Arginine <=> Agmatine + CO2 (R00566, EC 4.1.1.19). Catalysed by arginine decarboxylase: speA (ASA1KI_29080).
- N4-Acetylaminobutanal => 4-Acetamidobutanoate. N4-Acetylaminobutanal + NAD+ + H2O <=> 4-Acetamidobutanoate + NADH + H+ (R05050, EC 1.2.1.3). Catalysed by aldehyde dehydrogenase (NAD+): ASA1KI_10740.
- (S)-1-Pyrroline-5-carboxylate <=> L-Proline. L-Proline + NAD+ <=> (S)-1-Pyrroline-5-carboxylate + NADH + H+ (R01248, EC 1.5.1.2). Catalysed by pyrroline-5-carboxylate reductase: proC.
- 4-Guanidinobutanamide => 4-Guanidinobutanoate. 4-Guanidinobutanamide + H2O <=> 4-Guanidinobutanoate + Ammonia (R03180, EC 3.5.1.4). Catalysed by amidase: ASA1KI_16200, ASA1KI_16250, ASA1KI_16280, ASA1KI_16290, ASA1KI_16480, ASA1KI_20430.
- 4-Aminobutyraldehyde => 4-Aminobutanoate. 4-Aminobutyraldehyde + NADP+ + H2O <=> 4-Aminobutanoate + NADPH + H+ (R01986, EC 1.2.1.3). Catalysed by aldehyde dehydrogenase (NAD+): ASA1KI_10740.
- 4-Aminobutyraldehyde => 4-Aminobutanoate. 4-Aminobutyraldehyde + NAD+ + H2O <=> 4-Aminobutanoate + NADH + H+ (R02549, EC 1.2.1.3). Catalysed by aldehyde dehydrogenase (NAD+): ASA1KI_10740.
- L-1-Pyrroline-3-hydroxy-5-carboxylate => Hydroxyproline. Hydroxyproline + NAD+ <=> L-1-Pyrroline-3-hydroxy-5-carboxylate + NADH + H+ (R03291, EC 1.5.1.2). Catalysed by pyrroline-5-carboxylate reductase: proC.
- L-1-Pyrroline-3-hydroxy-5-carboxylate => Hydroxyproline. Hydroxyproline + NADP+ <=> L-1-Pyrroline-3-hydroxy-5-carboxylate + NADPH + H+ (R03293, EC 1.5.1.2). Catalysed by pyrroline-5-carboxylate reductase: proC.

## Modules complete in this genome
- Proline biosynthesis, glutamate => proline (M00015)
